A KEGG organism pathway
Organism: Cysteiniphilum sp. QT6929 (Prokaryotes > Bacteria > other Gammaproteobacteria > Cysteiniphilum)
Projected from a reference pathway through KEGG orthologs, so not all of it need apply to this organism.

## Reactions
  Stearoyl-CoA => Oleoyl-CoA. Stearoyl-CoA + 2 Ferrocytochrome b5 + Oxygen + 2 H+ <=> Oleoyl-CoA + 2 Ferricytochrome b5 + 2 H2O (R02222, EC 1.14.19.1). Catalysed by stearoyl-CoA desaturase (Delta-9 desaturase): NYP54_01310.
  Palmitoyl-CoA => Palmitoleoyl-CoA. Palmitoyl-CoA + 2 Ferrocytochrome b5 + Oxygen + 2 H+ <=> Palmitoleoyl-CoA + 2 Ferricytochrome b5 + 2 H2O (R12173, EC 1.14.19.1). Catalysed by stearoyl-CoA desaturase (Delta-9 desaturase): NYP54_01310.

The pathway described above: Biosynthesis of unsaturated fatty acids - Cysteiniphilum sp. QT6929
KEGG pathway cys01040
Class: Metabolism > Lipid metabolism
